EMBL GEMs Deinococcus wulumuqiensis R13: Purine and Pyrimidine Biosynthesis
Organism: Deinococcus wulumuqiensis R13
23 reactions and 17 genes.
The model file names no subsystems; reactions are grouped by the subsystem or pathway that their identifiers have in BiGG, VMH, KEGG or MetaCyc, so a group may be only a fragment of its pathway.

- L-Aspartate + GTP + IMP => N6-(1,2-Dicarboxyethyl)-AMP + GDP + 2 H+ + Phosphate in the cytosol. Adenylosuccinate synthase (EC 6.3.4.4), encoded by WP_017871164.1.
- N6-(1,2-Dicarboxyethyl)-AMP <=> AMP + Fumarate in the cytosol. Adenylsuccinate lyase (EC 4.3.2.2), encoded by WP_017870938.1.
- (S)-2-[5-Amino-1-(5-phospho-D-ribosyl)imidazole-4-carboxamido]succinate <=> 5-Amino-1-(5-Phospho-D-ribosyl)imidazole-4-carboxamide + Fumarate in the cytosol. Adenylosuccinate lyase (EC 4.3.2.2), encoded by WP_017870938.1.
- 10-Formyltetrahydrofolate + 5-Amino-1-(5-Phospho-D-ribosyl)imidazole-4-carboxamide <=> 5-Formamido-1-(5-phospho-D-ribosyl)imidazole-4-carboxamide + 5,6,7,8-Tetrahydrofolate in the cytosol. Phosphoribosylaminoimidazolecarboxamide formyltransferase (EC 2.1.2.3), encoded by WP_017869057.1.
- H2O + IMP <=> 5-Formamido-1-(5-phospho-D-ribosyl)imidazole-4-carboxamide in the cytosol. IMP cyclohydrolase (EC 3.5.4.10), encoded by WP_017869057.1.
- 10-Formyltetrahydrofolate + N1-(5-Phospho-D-ribosyl)glycinamide <=> N2-Formyl-N1-(5-phospho-D-ribosyl)glycinamide + H+ + 5,6,7,8-Tetrahydrofolate in the cytosol. Phosphoribosylglycinamide formyltransferase (EC 2.1.2.2), encoded by WP_017871846.1.
- ATP + N2-Formyl-N1-(5-phospho-D-ribosyl)glycinamide + L-Glutamine + H2O => ADP + 2-(Formamido)-N1-(5-phospho-D-ribosyl)acetamidine + L-Glutamate + H+ + Phosphate in the cytosol. Phosphoribosylformylglycinamidine synthase (EC 6.3.5.3), encoded by WP_017869676.1.
- ATP + 2-(Formamido)-N1-(5-phospho-D-ribosyl)acetamidine => ADP + 5-amino-1-(5-phospho-D-ribosyl)imidazole + 2 H+ + Phosphate in the cytosol. Phosphoribosylaminoimidazole synthase (EC 6.3.3.1), encoded by WP_025568117.1.
- L-Aspartate + Carbamoyl phosphate => N-Carbamoyl-L-aspartate + H+ + Phosphate in the cytosol. Aspartate carbamoyltransferase (EC 2.1.3.2), encoded by WP_017870807.1.
- (S)-Dihydroorotate + H2O <=> N-Carbamoyl-L-aspartate + H+ in the cytosol. Dihydroorotase (EC 3.5.2.3), no gene assigned.
- ATP + L-Glutamine + H2O + UTP => ADP + CTP + L-Glutamate + 2 H+ + Phosphate in the cytosol. CTP synthase (glutamine) (EC 6.3.4.2), encoded by WP_017871632.1.
- (S)-Dihydroorotate + Ubiquinone-8 => Orotate + Ubiquinol-8 in the cytosol. Dihydoorotic acid dehydrogenase (quinone8), encoded by WP_017870455.1.
- Orotidine 5'-phosphate + Diphosphate <=> Orotate + 5-Phospho-alpha-D-ribose 1-diphosphate in the cytosol. Orotate phosphoribosyltransferase (EC 2.4.2.10), encoded by WP_017871550.1.
- L-Glutamine + H2O + 5-Phospho-alpha-D-ribose 1-diphosphate => L-Glutamate + Diphosphate + 5-Phospho-beta-D-ribosylamine in the cytosol. Glutamine phosphoribosyldiphosphate amidotransferase (EC 2.4.2.14), encoded by WP_017869677.1.
- ATP + Glycine + 5-Phospho-beta-D-ribosylamine <=> ADP + N1-(5-Phospho-D-ribosyl)glycinamide + H+ + Phosphate in the cytosol. Phosphoribosylglycinamide synthase (EC 6.3.4.13), encoded by WP_017870438.1.
- (S)-Dihydroorotate + Menaquinone 8 => Menaquinol 8 + Orotate in the cytosol. Dihydroorotic acid (menaquinone-8), encoded by WP_017870455.1.
- (S)-Dihydroorotate + O2 => Hydrogen peroxide + Orotate in the cytosol. Dihydoorotic acid dehydrogenase  irreversible (EC 1.3.99.11), encoded by WP_017870455.1.
- H2O + IMP + Nicotinamide adenine dinucleotide => H+ + Nicotinamide adenine dinucleotide - reduced + Xanthosine 5'-phosphate in the cytosol. IMP dehydrogenase (EC 1.1.1.205), encoded by WP_017869621.1.
- ATP + Ammonium + Xanthosine 5'-phosphate => AMP + GMP + 2 H+ + Diphosphate in the cytosol. GMP synthase (EC 6.3.5.2), encoded by WP_025567374.1.
- DATP + GMP <=> DADP + GDP in the cytosol. Guanylate kinase  GMPdATP (EC 2.7.4.8), encoded by WP_017871928.1.
- ATP + L-Glutamine + H2O + Xanthosine 5'-phosphate => AMP + L-Glutamate + GMP + 2 H+ + Diphosphate in the cytosol. GMP synthase (EC 6.3.5.2), encoded by WP_025567374.1.
- H+ + Orotidine 5'-phosphate => CO2 + UMP in the cytosol. Orotidine-5'-phosphate decarboxylase (EC 4.1.1.23), encoded by WP_017870449.1.
- 5-amino-1-(5-phospho-D-ribosyl)imidazole-4-carboxylate + L-Aspartate + ATP => (S)-2-[5-Amino-1-(5-phospho-D-ribosyl)imidazole-4-carboxamido]succinate + ADP + H+ + Phosphate in the cytosol. Phosphoribosylaminoimidazolesuccinocarboxamide synthase (EC 6.3.2.6), encoded by WP_017869670.1.

Genes: WP_017870938.1, WP_017871164.1, WP_017869057.1, WP_017870807.1, WP_017871632.1, WP_017870455.1, WP_017871846.1, WP_017871928.1, WP_017869677.1, WP_025567374.1, WP_017869621.1, WP_017870449.1, WP_017871550.1, WP_017870438.1, WP_025568117.1, WP_017869670.1, WP_017869676.1